Pathway: Pentose and glucuronate interconversions - Moschus berezovskii (Chinese forest musk deer)
KEGG pathway mbez00040
Organism: Moschus berezovskii (Chinese forest musk deer) (Eukaryotes > Animals > Mammals > Artiodactyla)
Derived from the reference map by orthology, which does not show that the pathway is active here.
Class: Metabolism > Carbohydrate metabolism

## Glucuronate pathway (uronate pathway) (module M00014, complete in this genome)
1) UDP-glucose <=> UDP-glucuronate. UDP-glucose + H2O + 2 NAD+ <=> UDP-glucuronate + 2 NADH + 2 H+ (R00286, EC 1.1.1.22). Catalysed by UDPglucose 6-dehydrogenase: UGDH (129561976).
2) UDP-glucuronate <=> beta-D-Glucuronoside. UDP-glucuronate + ROH <=> UDP + beta-D-Glucuronoside (R01383, EC 2.4.1.17). Catalysed by glucuronosyltransferase: 129540619, 129540623, 129561582, 129561583, 129561589, 129561598, 129561600, 129561605, 129561647, 129561721, 129562005, 129562047.
3) beta-D-Glucuronoside => D-Glucuronate. H2O + beta-D-Glucuronoside <=> D-Glucuronate + Alcohol (R01478, EC 3.2.1.31). Catalysed by beta-glucuronidase: 129545583, 129545584; klotho: KL (129556338).
4) D-Glucuronate <=> L-Gulonate. L-Gulonate + NADP+ <=> D-Glucuronate + NADPH + H+ (R01481, EC 1.1.1.2). Catalysed by alcohol dehydrogenase (NADP+): AKR1A1 (129541260).
5) L-Gulonate <=> 3-Dehydro-L-gulonate. L-Gulonate + NAD+ <=> 3-Dehydro-L-gulonate + NADH + H+ (R02640, EC 1.1.1.45). Catalysed by L-gulonate 3-dehydrogenase: CRYL1 (129556402).
6) 3-Dehydro-L-gulonate <=> L-Xylulose. 3-Dehydro-L-gulonate <=> L-Xylulose + CO2 (R01905, EC 4.1.1.34). Catalysed by dehydro-L-gulonate decarboxylase: BKGD (129549097).
7) L-Xylulose <=> Xylitol. Xylitol + NADP+ <=> L-Xylulose + NADPH + H+ (R01904, EC 1.1.1.10). Catalysed by L-xylulose reductase: 129538587, 129544590.
8) Xylitol <=> D-Xylulose. Xylitol + NAD+ <=> D-Xylulose + NADH + H+ (R01896, EC 1.1.1.14). Catalysed by L-iditol 2-dehydrogenase: SORD (129563015).
9) D-Xylulose <=> D-Xylulose 5-phosphate. ATP + D-Xylulose <=> ADP + D-Xylulose 5-phosphate (R01639, EC 2.7.1.17). Catalysed by xylulokinase: XYLB (129548138).

## Further reactions
  D-Glucose 1-phosphate => UDP-glucose. UTP + D-Glucose 1-phosphate <=> Diphosphate + UDP-glucose (R00289, EC 2.7.7.9). Catalysed by UTP--glucose-1-phosphate uridylyltransferase: UGP2 (129539939).
  Xylitol <=> D-Xylose. Xylitol + NADP+ <=> D-Xylose + NADPH + H+ (R01431, EC 1.1.1.21). Catalysed by aldehyde reductase: 129552114, AKR1B1 (129552665), 129559930.
  D-Xylose => D-Xylonolactone. D-Xylose + NADP+ <=> D-Xylonolactone + NADPH + H+ (R01430, EC 1.1.1.179). Catalysed by dihydrodiol dehydrogenase / D-xylose 1-dehydrogenase (NADP): DHDH (129546571).
  D-Ribulose 5-phosphate <=> D-Xylulose 5-phosphate (R01529, EC 5.1.3.1). Catalysed by ribulose-phosphate 3-epimerase: RPE (129538075).
  D-Ribulose <=> D-Ribulose 5-phosphate. ATP + D-Ribulose <=> ADP + D-Ribulose 5-phosphate (R01526, EC 2.7.1.47). Catalysed by D-ribulokinase: FGGY (129541628).
  L-Arabitol <=> L-Arabinose. L-Arabitol + NAD+ <=> L-Arabinose + NADH + H+ (R01758, EC 1.1.1.21). Catalysed by aldehyde reductase: 129552114, AKR1B1, 129559930.
  L-Arabitol <=> L-Arabinose. L-Arabitol + NADP+ <=> L-Arabinose + NADPH + H+ (R01759, EC 1.1.1.21). Catalysed by aldehyde reductase: 129552114, AKR1B1, 129559930.
  D-Ribitol 5-phosphate <=> CDP-ribitol. CTP + D-Ribitol 5-phosphate <=> Diphosphate + CDP-ribitol (R02921, EC 2.7.7.40). Catalysed by D-ribitol-5-phosphate cytidylyltransferase: CRPPA (129552272).

## Modules complete in this genome
  Ascorbate biosynthesis, animals, glucose-1P => ascorbate (M00129)
  Glucuronate pathway (uronate pathway) (M00014)
